# Cell wall organisation > hemicellulose > arabinogalactan > biosynthesis > beta-1,3-galactosyltransferase

Organism: Medicago truncatula
Source: MapMan bin assignment (PLAZA 5.0)

Genes assigned to this bin (7):
- Medtr2g078030
- Medtr2g088270
- Medtr3g073370
- Medtr4g013305
- Medtr4g035490
- Medtr4g048320
- Medtr8g463930

Identifier: 21.2.5.1.1
Parent bin: Cell wall organisation > hemicellulose > arabinogalactan > biosynthesis
